Two-component system - Staphylococcus haemolyticus JCSC1435
KEGG pathway sha02020
Organism: Staphylococcus haemolyticus JCSC1435 (Prokaryotes > Bacteria > Bacilli > Staphylococcus)
Genes are placed on KEGG's reference pathway by orthology. The organism may not use every step.
Class: Environmental Information Processing > Signal transduction

Interactions and regulation (reference wiring, genes placed by orthology)
- Key: -> activation, -| inhibition, => induced expression, =| repressed expression, --- binding, -+- dissociation, ..> indirect effect, -/- lost interaction, ... state change.
- Orthophosphate is linked to phoR (relation type not given)
- phoR -> phoP (phosphorylation)
- phoP => phoB
- Potassium cation -> unnamed protein product
- unnamed protein product -> unnamed protein product (phosphorylation)
- unnamed protein product => kdpA; kdpB; kdpC
- vraS -> vraR (phosphorylation)
- Oxygen is linked to srrB (relation type not given)
- srrB -> srrA (phosphorylation)
- srrA => ctaA
- vicK -> vicR (phosphorylation)
- Oxygen is linked to nreB (relation type not given)
- nreB -> nreC (phosphorylation)
- nreC => narK; nreA; nreB; nreC; narG; narH; unnamed protein product; narI
- Bacitracin is linked to unnamed protein product (relation type not given)
- Colistin sulfate/Polymyxin B is linked to the complex of vraF + vraG (relation type not given)
- arlS -> unnamed protein product (phosphorylation)
- lytS -> lytR (phosphorylation)
- lytR => lrgA; lrgB
- agrD is linked to agrC via AIP-1/AIP-2/AIP-3
- agrC -> agrA (phosphorylation)
- unnamed protein product -> unnamed protein product
- unnamed protein product => unnamed protein product; vraD; vraE
- vraG -> unnamed protein product
- unnamed protein product => fmtC; vraF; vraG; dltA; dltB; dltC; dltD

Genes
- phoR (SH1233): alkaline phosphatase synthesis sensor protein [K07636; EC 2.7.13.3]
- phoP (SH1232): alkaline phosphatase synthesis transcriptional regulatory protein [K07658]
- phoB (SH0401): alkaline phosphatase III precursor [K01077; EC 3.1.3.1]
- SH1522: thioredoxine reductase [K02040]
- unnamed protein product (SH1196): hypothetical protein, similar to serine proteinase Do, heat-shock protein htrA [K04771; EC 3.4.21.107]
- unnamed protein product (SH0032): hypothetical protein, similar to kdp operon sensor protein KdpD [K07646; EC 2.7.13.3]
- unnamed protein product (SH0031): hypothetical protein, similar to kdp operon transcriptional regulatory protein, kdpE [K07667]
- kdpA (SH0033): potassium-transporting ATPase A chain homologue [K01546]
- kdpB (SH0034): potassium-transporting ATPase B chain homologue [K01547; EC 7.2.2.6]
- kdpC (SH0035): potassium-transporting ATPase C chain homologue [K01548]
- srrB (SH1425): staphylococcal respiratory response protein SrrB [K07651; EC 2.7.13.3]
- srrA (SH1424): staphylococcal respiratory response protein [K07775]
- ctaA (SH1837): cytochrome caa3 oxidase ctaA [K02259; EC 1.17.99.9]
- vicK (SH0018): signal transduction two-component sensor histidine kinase, VicK [K07652; EC 2.7.13.3]
- vicR (SH0017): response regulator, VicR [K07668]
- dnaA (SH0001): chromosomal replication initiator protein [K02313]
- vraD (SH2664): ABC transporter ATP-binding protein VraD [K11631]
- vraE (SH2665): ABC transporter permease protein VraE [K11632]
- unnamed protein product (SH0407): hypothetical protein, similar to ABC transporter (permease) [K19084]
- unnamed protein product (SH0406): hypothetical protein, similar to ABC transporter (ATP-binding protein) [K19083]
- unnamed protein product (SH0405): hypothetical protein, similar to two-component sensor histidine kinase [K19081; EC 2.7.13.3]
- unnamed protein product (SH0404): hypothetical protein, similar to two-component response regulator [K19082]
- vraG (SH2232): putative ABC-type transport system, permease component [K19080]
- vraF (SH2233): putative ABC-type transport system, ATPase component [K19079]
- unnamed protein product (SH2234): hypothetical protein, similar to signal transduction histidine kinase [K19077; EC 2.7.13.3]
- unnamed protein product (SH2235): hypothetical protein, similar to response regulators consisting of a CheY-like receiver domain and a winged-helix DNA-binding domain [K19078]
- dltA (SH2021): D-alanine-D-alanyl carrier protein ligase [K03367; EC 6.1.1.13]
- dltB (SH2020): DltB membrane protein [K03739]
- dltC (SH2019): D-alanyl carrier protein [K14188; EC 6.1.1.13]
- dltD (SH2018): poly D-alanine transfer protein [K03740]
- fmtC (SH1549): oxacillin resistance-related FmtC protein [K14205; EC 2.3.2.3]
- unnamed protein product (SH0186): hypothetical protein, similar to D-alanyl-D-alanine carboxypeptidase [K07260; EC 3.4.17.14]
- arlS (SH1491): putative protein histidine kinase ArlS [K18940; EC 2.7.13.3]
- unnamed protein product (SH1490): hypothetical protein, similar to response regulator ArlR [truncated] [K18941]
- unnamed protein product (SH1998): hypothetical protein, similar to kinase-associated protein B [K06347]
- unnamed protein product (SH1223): malate dehydrogenase homolog [K00027; EC 1.1.1.38]
- lytS (SH0613): two-component sensor histidine kinase [K07704; EC 2.7.13.3]
- lytR (SH0612): two-component response regulator LytR [K07705]
- lrgA (SH0611): holin-like protein [K05338]
- lrgB (SH0610): holin-like protein [K05339]
- agrB (SH0996): accessory gene regulator B (AgrB) [K07813]
- agrD (SH0995): AgrD protein [K07800]
- agrC (SH0994): AgrC [K07706; EC 2.7.13.3]
- agrA (SH0993): accessory gene regulator A [K07707]
- narG (SH0654): respiratory nitrate reductase alpha chain [K00370; EC 1.7.5.1, 1.7.99.-]
- narH (SH0655): nitrate reductase beta chain [K00371; EC 1.7.5.1, 1.7.99.-]
- narI (SH0657): nitrate reductase gamma chain [K00374; EC 1.7.5.1, 1.7.99.-]
- unnamed protein product (SH0656): similar to unknown protein [K00373]
- unnamed protein product (SH1587): hypothetical protein, similar to two-component sensor histidine kinase [K07778; EC 2.7.13.3]
- vraS (SH1070): two-component sensor histidine kinase [K07681; EC 2.7.13.3]
- vraR (SH1071): two-component response regulator [K07694]
- nreB (SH0659): nitrogen regulon two component sensor histidine kinase NreB protein homolog [K07683; EC 2.7.13.3]
- nreC (SH0660): nitrogen regulon two-component response regulators NreC protein homolog [K07696]
- nreA (SH0658): nitrogen regulation-related NreA protein homolog [K10851]
- narK (SH0661): nitrite extrusion protein [K10850]
- glnA (SH1600): glutamine-ammonia ligase [K01915; EC 6.3.1.2]
- mvaC (SH0510): acetyl-CoA acetyltransferase [K00626; EC 2.3.1.9]
- SH2417: acetyl-CoA c-acetyltransferase [K00626; EC 2.3.1.9]
- cbdA (SH1869): cytochrome D ubiquinol oxidase subunit I [K00425; EC 7.1.1.7]
- cbdB (SH1868): cytochrome D ubiquinol oxidase subunit II [K00426; EC 7.1.1.7]
- unnamed protein product (SH1075): hypothetical protein, similar to protein-tyrosine phosphatase [K25307; EC 3.1.3.48]
- mnaA (SH0924): UDP-GlcNAc 2-epimerase [K01791; EC 5.1.3.14]
